Organism: Odobenus rosmarus divergens. Proteins placed by automatic annotation (unreviewed entries).

Sub-pathway: D-fructose 6-phosphate from N-acetylneuraminate
Step 4 of 5: N-acetylglucosamine-6-phosphate deacetylase (EC 3.5.1.25). Genes: AMDHD2 (A0A2U3W548)
  N-acetyl-D-glucosamine 6-phosphate + H2O = D-glucosamine 6-phosphate + acetate [RHEA:22936]

Not placed at a step:
Member: N-acylglucosamine 2-epimerase (EC 5.1.3.8). Genes: RENBP (A0A2U3WK51)
  an N-acyl-D-glucosamine = an N-acyl-D-mannosamine [RHEA:19033]

Pathway: N-acetylneuraminate degradation (amino-sugar metabolism) in Odobenus rosmarus divergens.
